Proteasome - Mycobacterium florentinum
KEGG pathway mfj03050
Organism: Mycobacterium florentinum (Prokaryotes > Bacteria > Actinomycetota > Mycobacterium)
Projected from a reference pathway through KEGG orthologs, so not all of it need apply to this organism.
Class: Genetic Information Processing > Folding, sorting and degradation

Genes:
- prcA (MFLOJ_02430): proteasome subunit alpha [K03432; EC 3.4.25.1]
- prcB (MFLOJ_02420): proteasome subunit beta [K03433; EC 3.4.25.1]
- mpa (MFLOJ_02370): proteasome-associated ATPase [K13527]
